A KEGG organism pathway
Organism: Drosophila persimilis (Eukaryotes > Animals > Insects > Diptera)
Projected from a reference pathway through KEGG orthologs, so not all of it need apply to this organism.

Reaction sequence 1 (genes listed for only part of it)
Step 1: D-Ribulose 1,5-bisphosphate => 2-Phosphoglycolate + 3-Phospho-D-glycerate. Reaction R03140. No gene is listed for this step.
Step 2: 2-Phosphoglycolate => Glycolate. 2-Phosphoglycolate + H2O <=> Glycolate + Orthophosphate (R01334, EC 3.1.3.18). Catalysed by phosphoglycolate phosphatase: 6598888, 113566866, 6604452, 113566919, 113566922, 113566923, 113566924, 113566925, 113566926, 113566927, 6593177, 113566947, 6603980, 6594725, 113567145, 113567146, 6598887, 6594893, 6600616, 6603901, 6603900.
Step 3: Glycolate + Oxygen <=> Glyoxylate + Hydrogen peroxide (R00475, EC 1.1.3.15). Catalysed by (S)-2-hydroxy-acid oxidase: Hao (6602072).
Step 4: Hydrogen peroxide => Oxygen. 2 Hydrogen peroxide <=> Oxygen + 2 H2O (R00009, EC 1.11.1.6). Catalysed by catalase: 113565973, 6593879.
Step 5: From the product of step 3: Glyoxylate + L-Glutamate => 2-Oxoglutarate + Glycine. Glycine + 2-Oxoglutarate <=> Glyoxylate + L-Glutamate (R00372, EC 2.6.1.44). Catalysed by alanine-glyoxylate transaminase / serine-glyoxylate transaminase / serine-pyruvate transaminase: Agxt (6596914).
Alternative to step 5: Glyoxylate => Glycine. L-Alanine + Glyoxylate <=> Pyruvate + Glycine (R00369, EC 2.6.1.44). Catalysed by alanine-glyoxylate transaminase / serine-glyoxylate transaminase / serine-pyruvate transaminase: Agxt.
Step 6: Glycine => L-Serine. 5,10-Methylenetetrahydrofolate + Glycine + H2O <=> Tetrahydrofolate + L-Serine (R00945, EC 2.1.2.1). Catalysed by glycine hydroxymethyltransferase: Shmt (6599237).
Step 7: L-Serine + Glyoxylate <=> Hydroxypyruvate + Glycine (R00588, EC 2.6.1.45). Catalysed by alanine-glyoxylate transaminase / serine-glyoxylate transaminase / serine-pyruvate transaminase: Agxt.
Step 8: Hydroxypyruvate => D-Glycerate. D-Glycerate + NAD+ <=> Hydroxypyruvate + NADH + H+ (R01388, EC 1.1.1.81). Catalysed by glyoxylate/hydroxypyruvate reductase: 6588305, 6589111, 6589112. Alternatively: D-Glycerate + NADP+ <=> Hydroxypyruvate + NADPH + H+ (R01392, EC 1.1.1.79, 1.1.1.81). Catalysed by glyoxylate/hydroxypyruvate reductase: 6588305, 6589111, 6589112.
Step 9: D-Glycerate => 3-Phospho-D-glycerate. Reaction R01514. No gene is listed for this step.
Step 10: From the product of step 7: Glycine => Ammonia. Glycine + Tetrahydrofolate + NAD+ <=> 5,10-Methylenetetrahydrofolate + Ammonia + CO2 + NADH + H+ (R01221, EC 1.4.1.27). Catalysed by glycine cleavage system P protein (glycine dehydrogenase): 6587657; dihydrolipoyl dehydrogenase: 6598891; glycine cleavage system T protein (aminomethyltransferase): 6596646; glycine cleavage system H protein: ppl (6601139).

Reaction sequence 2 (genes listed for only part of it)
Step 1: Acetyl-CoA + Oxaloacetate <=> Citrate. Citrate + CoA <=> Acetyl-CoA + H2O + Oxaloacetate (R00351, EC 2.3.3.1). Catalysed by citrate synthase: 6591859, kdn (6600033).
Step 2: Citrate <=> cis-Aconitate. Citrate <=> cis-Aconitate + H2O (R01325, EC 4.2.1.3). Catalysed by aconitate hydratase: Irp-1A (6587701), mAcon1 (6593669), Irp-1B (6588160), mAcon2 (6594077).
Step 3: cis-Aconitate <=> Isocitrate. Isocitrate <=> cis-Aconitate + H2O (R01900, EC 4.2.1.3). Catalysed by aconitate hydratase: Irp-1A, mAcon1, Irp-1B, mAcon2.
Step 4: Isocitrate => Glyoxylate. Reaction R00479. No gene is listed for this step.
Step 5: Acetyl-CoA + Glyoxylate => (S)-Malate. Reaction R00472 or R00473 then R10612. No gene is listed for this step.
Step 6: (S)-Malate <=> Oxaloacetate. (S)-Malate + NAD+ <=> Oxaloacetate + NADH + H+ (R00342, EC 1.1.1.37). Catalysed by malate dehydrogenase: Mdh1 (6588726); malate dehydrogenase: 6590775, 113566279, Mdh2 (6594185), 6595806, 6597787.

Further reactions
Acetyl-CoA => Acetoacetyl-CoA. 2 Acetyl-CoA <=> CoA + Acetoacetyl-CoA (R00238, EC 2.3.1.9). Catalysed by acetyl-CoA C-acetyltransferase: Acat1 (6597613), Acat2 (6601016).
Glycolate <=> Glyoxylate. Glycolate + NADP+ <=> Glyoxylate + NADPH + H+ (R00465, EC 1.1.1.79). Catalysed by glyoxylate/hydroxypyruvate reductase: 6588305, 6589111, 6589112.
L-Glutamate => L-Glutamine. ATP + L-Glutamate + Ammonia <=> ADP + Orthophosphate + L-Glutamine (R00253, EC 6.3.1.2). Catalysed by glutamine synthetase: Gs1 (6595600), Gs2 (6599188).
Hydroxypyruvate <=> 2-Hydroxy-3-oxopropanoate (R01394, EC 5.3.1.22). Catalysed by hydroxypyruvate isomerase: Gip (6599928).
D-Glycerate => 2-Phospho-D-glycerate. D-Glycerate + ATP <=> 2-Phospho-D-glycerate + ADP (R08572, EC 2.7.1.165). Catalysed by glycerate 2-kinase: 6596482.
Acetate => Acetyl-CoA. ATP + Acetate + CoA <=> AMP + Diphosphate + Acetyl-CoA (R00235, EC 6.2.1.1). Catalysed by acetyl-CoA synthetase: AcCoAS (6601138).
N-Formylderivatives => Formate. L-Formylkynurenine + H2O <=> Formate + L-Kynurenine (R01959, EC 3.5.1.9). Catalysed by arylformamidase: 6593556.

Compounds on the reference map, across all species
Oxygen; CO2; Ammonia; Pyruvate; Acetyl-CoA; L-Glutamate; 2-Oxoglutarate; Hydrogen peroxide; Acetate; Oxaloacetate; Glycine; Succinate; Glyoxylate; Formate; L-Glutamine; L-Serine; Succinyl-CoA; Propanoyl-CoA; Glycerone phosphate; Butanoyl-CoA; (S)-Malate; Citrate; Glycolate; Hydroxypyruvate; 3-Phospho-D-glycerate; Oxalate; D-Glycerate; Glycolaldehyde; Isocitrate; Oxalyl-CoA; Acetoacetyl-CoA; cis-Aconitate; meso-Tartaric acid; 2-Phospho-D-glycerate; (S)-Methylmalonyl-CoA; Formyl-CoA; Crotonoyl-CoA; Pentanoyl-CoA; (R,R)-Tartaric acid; Dihydroxyfumarate; 2-Phosphoglycolate; 4-Hydroxy-2-oxoglutarate; 2-Hydroxy-3-oxopropanoate; D-Ribulose 1,5-bisphosphate; (R)-Methylmalonyl-CoA; Ethylene glycol; Mesaconate; 3-Ethylmalate; 3-Oxalomalate; 3-Propylmalate; Formyl phosphate; 2-Hydroxy-3-oxoadipate; 2-Hydroxy-3-oxosuccinate; trans-2,3-Epoxysuccinate; (R)-3-Hydroxybutanoyl-CoA; L-threo-3-Methylaspartate; L-Malyl-CoA; L-erythro-3-Methylmalyl-CoA; 2-Methylfumaryl-CoA; N-Formylderivatives; (2S)-Ethylmalonyl-CoA; (2S)-Methylsuccinyl-CoA; (2R)-Ethylmalonyl-CoA; D-Ribulose 1-phosphate

The pathway described above: Glyoxylate and dicarboxylate metabolism - Drosophila persimilis
KEGG pathway dpe00630
Class: Metabolism > Carbohydrate metabolism

Modules complete in this genome
Glycine cleavage system (M00621)

Related pathways
Glycolysis / Gluconeogenesis; Citrate cycle (TCA cycle); Pentose phosphate pathway; Ascorbate and aldarate metabolism; Fatty acid degradation; Purine metabolism; Alanine, aspartate and glutamate metabolism; Glycine, serine and threonine metabolism; Pyruvate metabolism; Vitamin B6 metabolism; Nitrogen metabolism
